A KEGG organism pathway
Organism: Comamonas sediminis (Prokaryotes > Bacteria > Betaproteobacteria > Comamonas)
Projected from a reference pathway through KEGG orthologs, so not all of it need apply to this organism.

[Reaction sequence 1 (genes listed for only part of it)]
(1) GTP => Formamidopyrimidine nucleoside triphosphate. GTP + H2O <=> Formamidopyrimidine nucleoside triphosphate (R00428, EC 3.5.4.16). Catalysed by GTP cyclohydrolase IA: folE (ACQYWY_11020).
(2) Formamidopyrimidine nucleoside triphosphate => 2,5-Diaminopyrimidine nucleoside triphosphate. Formamidopyrimidine nucleoside triphosphate + H2O <=> 2,5-Diaminopyrimidine nucleoside triphosphate + Formate (R05046, EC 3.5.4.16). Catalysed by GTP cyclohydrolase IA: folE.
(3) 2,5-Diaminopyrimidine nucleoside triphosphate <=> 2,5-Diamino-6-(5'-triphosphoryl-3',4'-trihydroxy-2'-oxopentyl)-amino-4-oxopyrimidine (R05048, EC 3.5.4.16). Catalysed by GTP cyclohydrolase IA: folE.
(4) 2,5-Diamino-6-(5'-triphosphoryl-3',4'-trihydroxy-2'-oxopentyl)-amino-4-oxopyrimidine => 7,8-Dihydroneopterin 3'-triphosphate. 7,8-Dihydroneopterin 3'-triphosphate + H2O <=> 2,5-Diamino-6-(5'-triphosphoryl-3',4'-trihydroxy-2'-oxopentyl)-amino-4-oxopyrimidine (R04639, EC 3.5.4.16). Catalysed by GTP cyclohydrolase IA: folE.
(5) 7,8-Dihydroneopterin 3'-triphosphate => Dihydroneopterin phosphate. 7,8-Dihydroneopterin 3'-triphosphate + H2O <=> Dihydroneopterin phosphate + Diphosphate (R04638, EC 3.6.1.67). Catalysed by dihydroneopterin triphosphate diphosphatase: nudB (ACQYWY_11030).
(6) Dihydroneopterin phosphate => 7,8-Dihydroneopterin. Reaction R04621. No gene is listed for this step.
* Alternative to steps 5-6: 7,8-Dihydroneopterin 3'-triphosphate => 7,8-Dihydroneopterin. 7,8-Dihydroneopterin 3'-triphosphate + 3 H2O <=> 7,8-Dihydroneopterin + 3 Orthophosphate (R04620, EC 3.1.3.1). Catalysed by alkaline phosphatase D: family.
(7) 7,8-Dihydroneopterin => 6-(Hydroxymethyl)-7,8-dihydropterin. 7,8-Dihydroneopterin <=> Glycolaldehyde + 6-(Hydroxymethyl)-7,8-dihydropterin (R03504, EC 4.1.2.25). Catalysed by 7,8-dihydroneopterin aldolase/epimerase/oxygenase: ACQYWY_18390.
(8) 6-(Hydroxymethyl)-7,8-dihydropterin => 6-Hydroxymethyl-7,8-dihydropterin diphosphate. ATP + 6-(Hydroxymethyl)-7,8-dihydropterin <=> AMP + 6-Hydroxymethyl-7,8-dihydropterin diphosphate (R03503, EC 2.7.6.3). Catalysed by 2-amino-4-hydroxy-6-hydroxymethyldihydropteridine diphosphokinase: folK (ACQYWY_22575).
(9) From the product of step 7: 6-(Hydroxymethyl)-7,8-dihydropterin => Dihydropteroate. 6-(Hydroxymethyl)-7,8-dihydropterin + 4-Aminobenzoate <=> Dihydropteroate + H2O (R03066, EC 2.5.1.15). Catalysed by dihydropteroate synthase: folP (ACQYWY_05750).
(10) From the product of step 8: 6-Hydroxymethyl-7,8-dihydropterin diphosphate => Dihydropteroate. 6-Hydroxymethyl-7,8-dihydropterin diphosphate + 4-Aminobenzoate <=> Diphosphate + Dihydropteroate (R03067, EC 2.5.1.15). Catalysed by dihydropteroate synthase: folP.
(11) Dihydropteroate => Dihydrofolate. ATP + Dihydropteroate + L-Glutamate <=> ADP + Orthophosphate + Dihydrofolate (R02237, EC 6.3.2.12, 6.3.2.17). Catalysed by dihydrofolate synthase / folylpolyglutamate synthase: folC (ACQYWY_05380).
(12) Dihydrofolate <=> Tetrahydrofolate. Tetrahydrofolate + NAD+ <=> Dihydrofolate + NADH + H+ (R00936, EC 1.5.1.3). Catalysed by dihydrofolate reductase: ACQYWY_02805. Alternatively: Tetrahydrofolate + NADP+ <=> Dihydrofolate + NADPH + H+ (R00939, EC 1.5.1.3). Catalysed by dihydrofolate reductase: ACQYWY_02805.

[Reaction sequence 2]
(1) GTP => (8S)-3',8-Cyclo-7,8-dihydroguanosine 5'-triphosphate. GTP + S-Adenosyl-L-methionine + Reduced acceptor <=> (8S)-3',8-Cyclo-7,8-dihydroguanosine 5'-triphosphate + 5'-Deoxyadenosine + L-Methionine + Acceptor (R09394, EC 4.1.99.22). Catalysed by GTP 3',8-cyclase: moaA (ACQYWY_03830).
(2) (8S)-3',8-Cyclo-7,8-dihydroguanosine 5'-triphosphate => Precursor Z. (8S)-3',8-Cyclo-7,8-dihydroguanosine 5'-triphosphate + H2O <=> Precursor Z + Diphosphate (R11372, EC 4.6.1.17). Catalysed by cyclic pyranopterin monophosphate synthase: moaC (ACQYWY_17225).
(3) Precursor Z => Molybdopterin. Precursor Z + 2 Thiocarboxy-[sulfur-carrier protein] <=> Molybdopterin + 2 Sulfur-carrier protein (R09395, EC 2.8.1.12). Catalysed by molybdopterin synthase catalytic subunit: moaE (ACQYWY_21285).
(4) Molybdopterin => Adenylated molybdopterin. ATP + Molybdopterin <=> Diphosphate + Adenylated molybdopterin (R09726, EC 2.7.7.75). Catalysed by molybdopterin adenylyltransferase: mog (ACQYWY_08115).
(5) Adenylated molybdopterin => Molybdoenzyme molybdenum cofactor. Adenylated molybdopterin + Molybdate <=> Molybdoenzyme molybdenum cofactor + AMP + H2O (R09735, EC 2.10.1.1). Catalysed by molybdopterin molybdotransferase: ACQYWY_21265.

[Reaction sequence 3 (genes listed for only part of it)]
(1) GTP => Formamidopyrimidine nucleoside triphosphate. Reaction R00428 (folE), as in step 1 of reaction sequence 1.
(2) Formamidopyrimidine nucleoside triphosphate => 2,5-Diaminopyrimidine nucleoside triphosphate. Reaction R05046 (folE), as in step 2 of reaction sequence 1.
(3) 2,5-Diaminopyrimidine nucleoside triphosphate => 2,5-Diamino-6-(5'-triphosphoryl-3',4'-trihydroxy-2'-oxopentyl)-amino-4-oxopyrimidine. Reaction R05048 (folE), as in step 3 of reaction sequence 1.
(4) 2,5-Diamino-6-(5'-triphosphoryl-3',4'-trihydroxy-2'-oxopentyl)-amino-4-oxopyrimidine => 7,8-Dihydroneopterin 3'-triphosphate. Reaction R04639 (folE), as in step 4 of reaction sequence 1.
(5) 7,8-Dihydroneopterin 3'-triphosphate => 6-Carboxy-5,6,7,8-tetrahydropterin. Reaction R09959. No gene is listed for this step.
(6) 6-Carboxy-5,6,7,8-tetrahydropterin => 7-Carboxy-7-carbaguanine. Reaction R10002. No gene is listed for this step.
(7) 7-Carboxy-7-carbaguanine => 7-Cyano-7-carbaguanine. 2 ATP + Ammonia + 7-Carboxy-7-carbaguanine <=> 2 AMP + 2 Diphosphate + 7-Cyano-7-carbaguanine (R09978, EC 6.3.4.20). Catalysed by 7-cyano-7-deazaguanine synthase: queC (ACQYWY_04905).
(8) 7-Cyano-7-carbaguanine => 7-Aminomethyl-7-carbaguanine. 7-Aminomethyl-7-carbaguanine + 2 NADP+ <=> 7-Cyano-7-carbaguanine + 2 NADPH + 2 H+ (R07605, EC 1.7.1.13). Catalysed by 7-cyano-7-deazaguanine reductase: queF (ACQYWY_10240).

[Further reactions]
* GTP => 2,5-Diamino-6-(5-phospho-D-ribosylamino)pyrimidin-4(3H)-one. GTP + 4 H2O <=> Formate + 2,5-Diamino-6-(5-phospho-D-ribosylamino)pyrimidin-4(3H)-one + 2 Orthophosphate (R00425, EC 3.5.4.25). Catalysed by GTP cyclohydrolase II: ribA (ACQYWY_06275); 3,4-dihydroxy 2-butanone 4-phosphate synthase / GTP cyclohydrolase II: ribBA (ACQYWY_07250).
* 7,8-Dihydroneopterin => 7,8-Dihydroxanthopterin. 7,8-Dihydroneopterin + Oxygen <=> 7,8-Dihydroxanthopterin + Formate + Glycolaldehyde (R11037, EC 1.13.11.81). Catalysed by 7,8-dihydroneopterin aldolase/epimerase/oxygenase: ACQYWY_18390.
* 7,8-Dihydroneopterin <=> 7,8-Dihydromonapterin (R11073, EC 5.1.99.8). Catalysed by 7,8-dihydroneopterin aldolase/epimerase/oxygenase: ACQYWY_18390.
* Dihydrofolate <=> Folate. Dihydrofolate + NAD+ <=> Folate + NADH + H+ (R02235, EC 1.5.1.3). Catalysed by dihydrofolate reductase: ACQYWY_02805.
* Folate => Tetrahydrofolate. Tetrahydrofolate + 2 NAD+ <=> Folate + 2 NADH + 2 H+ (R00937, EC 1.5.1.3). Catalysed by dihydrofolate reductase: ACQYWY_02805.
* Tetrahydrofolate <=> THF-L-glutamate. ATP + Tetrahydrofolate + L-Glutamate <=> ADP + Orthophosphate + THF-L-glutamate (R00942, EC 6.3.2.17). Catalysed by dihydrofolate synthase / folylpolyglutamate synthase: folC.
* Folate => Tetrahydrofolate. Tetrahydrofolate + 2 NADP+ <=> Folate + 2 NADPH + 2 H+ (R00940, EC 1.5.1.3). Catalysed by dihydrofolate reductase: ACQYWY_02805.
* Dihydrofolate <=> Folate. Dihydrofolate + NADP+ <=> Folate + NADPH + H+ (R02236, EC 1.5.1.3). Catalysed by dihydrofolate reductase: ACQYWY_02805.
* Tetrahydrobiopterin => 4a-Hydroxytetrahydrobiopterin. L-Phenylalanine + Tetrahydrobiopterin + Oxygen <=> L-Tyrosine + 4a-Hydroxytetrahydrobiopterin (R07211, EC 1.14.16.1). Catalysed by phenylalanine-4-hydroxylase: phhA (ACQYWY_18580).
* 4a-Hydroxytetrahydrobiopterin => Dihydrobiopterin. 4a-Hydroxytetrahydrobiopterin <=> Dihydrobiopterin + H2O (R04734, EC 4.2.1.96). Catalysed by 4a-hydroxytetrahydrobiopterin dehydratase: ACQYWY_10420.
* 7,8-Dihydrobiopterin => Tetrahydrobiopterin. Tetrahydrobiopterin + NADP+ <=> 7,8-Dihydrobiopterin + NADPH + H+ (R11765, EC 1.5.1.3). Catalysed by dihydrofolate reductase: ACQYWY_02805.
* Molybdoenzyme molybdenum cofactor => Guanylyl molybdenum cofactor. Molybdoenzyme molybdenum cofactor + GTP <=> Guanylyl molybdenum cofactor + Diphosphate (R11581, EC 2.7.7.77). Catalysed by molybdenum cofactor guanylyltransferase: mobA (ACQYWY_03835).
* Molybdoenzyme molybdenum cofactor => Cytidylyl molybdenum cofactor. Molybdoenzyme molybdenum cofactor + CTP <=> Cytidylyl molybdenum cofactor + Diphosphate (R11582, EC 2.7.7.76). Catalysed by molybdenum cofactor cytidylyltransferase: ACQYWY_00480.
* Chorismate => 4-Amino-4-deoxychorismate. Chorismate + L-Glutamine <=> 4-Amino-4-deoxychorismate + L-Glutamate (R01716, EC 2.6.1.85). Catalysed by para-aminobenzoate synthetase / 4-amino-4-deoxychorismate lyase: ACQYWY_20835.
* 4-Amino-4-deoxychorismate => 4-Aminobenzoate. 4-Amino-4-deoxychorismate <=> 4-Aminobenzoate + Pyruvate (R05553, EC 4.1.3.38). Catalysed by para-aminobenzoate synthetase / 4-amino-4-deoxychorismate lyase: ACQYWY_20835.
* THF-polyglutamate <=> THF-polyglutamate. ATP + THF-polyglutamate(n) + L-Glutamate <=> ADP + Orthophosphate + THF-polyglutamate(n+1) (R04241, EC 6.3.2.17). Catalysed by dihydrofolate synthase / folylpolyglutamate synthase: folC.

[Other genes on the map]
* ACQYWY_07130: alkaline phosphatase
* [EC:3.1.3.1]
* ACQYWY_16120: alkaline phosphatase

The pathway described above: Folate biosynthesis - Comamonas sediminis
KEGG pathway csen00790
Class: Metabolism > Metabolism of cofactors and vitamins

[Modules complete in this genome]
* Tetrahydrofolate biosynthesis, GTP => THF (M00126)
* Molybdenum cofactor biosynthesis, GTP => molybdenum cofactor (M00880)
